Taurine and hypotaurine metabolism - Stenotrophomonas cyclobalanopsidis
KEGG pathway scyc00430
Organism: Stenotrophomonas cyclobalanopsidis (Prokaryotes > Bacteria > other Gammaproteobacteria > Stenotrophomonas)
Genes are placed on KEGG's reference pathway by orthology. The organism may not use every step.
Only part of this genome's gene assignments is listed here.
Class: Metabolism > Metabolism of other amino acids

## Reactions
  L-Glutamate => 2-Oxoglutarate. L-Glutamate + NAD+ + H2O <=> 2-Oxoglutarate + Ammonia + NADH + H+ (R00243, EC 1.4.1.2). Catalysed by glutamate dehydrogenase: AB1723_07685.
  Taurine => 5-L-Glutamyl-taurine. (5-L-Glutamyl)-peptide + Taurine <=> Peptide + 5-L-Glutamyl-taurine (R01687, EC 2.3.2.2). Catalysed by gamma-glutamyltranspeptidase / glutathione hydrolase: ggt (AB1723_03840), ggt (AB1723_11400).
